Dimethylallyl diphosphate biosynthesis in Pontibacter diazotrophicus

Class: Isoprenoid biosynthesis. Proteins placed by automatic annotation (unreviewed entries).

Sub-pathway: dimethylallyl diphosphate from (2E)-4-hydroxy-3-methylbutenyl diphosphate
Step 1 of 1: 4-hydroxy-3-methylbut-2-enyl diphosphate reductase (EC 1.17.7.4). Genes: ispH (DXT99_07125, A0A3D8LFS4)
  isopentenyl diphosphate + 2 oxidized [2Fe-2S]-[ferredoxin] + H2O = (2E)-4-hydroxy-3-methylbut-2-enyl diphosphate + 2 reduced [2Fe-2S]-[ferredoxin] + 2 H(+) [RHEA:24488]
  dimethylallyl diphosphate + 2 oxidized [2Fe-2S]-[ferredoxin] + H2O = (2E)-4-hydroxy-3-methylbut-2-enyl diphosphate + 2 reduced [2Fe-2S]-[ferredoxin] + 2 H(+) [RHEA:24825]
Step 1 of 1: 4-hydroxy-3-methylbut-2-enyl diphosphate reductase (EC 1.17.7.4). Genes: ispH (DXT99_00530, A0A3D8LHW8)
  dimethylallyl diphosphate + 2 oxidized [2Fe-2S]-[ferredoxin] + H2O = (2E)-4-hydroxy-3-methylbut-2-enyl diphosphate + 2 reduced [2Fe-2S]-[ferredoxin] + 2 H(+) [RHEA:24825]
  isopentenyl diphosphate + 2 oxidized [2Fe-2S]-[ferredoxin] + H2O = (2E)-4-hydroxy-3-methylbut-2-enyl diphosphate + 2 reduced [2Fe-2S]-[ferredoxin] + 2 H(+) [RHEA:24488]
